# Phenylalanine, tyrosine and tryptophan biosynthesis - Oceanisphaera profunda
KEGG pathway opf00400
Organism: Oceanisphaera profunda (Prokaryotes > Bacteria > other Gammaproteobacteria > Oceanisphaera)
Genes are placed on KEGG's reference pathway by orthology. The organism may not use every step.
Class: Metabolism > Amino acid metabolism

## Shikimate pathway, phosphoenolpyruvate + erythrose-4P => chorismate (module M00022, complete in this genome)
1) Phosphoenolpyruvate + D-Erythrose 4-phosphate => 2-Dehydro-3-deoxy-D-arabino-heptonate 7-phosphate. Phosphoenolpyruvate + D-Erythrose 4-phosphate + H2O <=> 2-Dehydro-3-deoxy-D-arabino-heptonate 7-phosphate + Orthophosphate (R01826, EC 2.5.1.54). Catalysed by 3-deoxy-7-phosphoheptulonate synthase: CBP31_12100, CBP31_12920, CBP31_14430.
2) 2-Dehydro-3-deoxy-D-arabino-heptonate 7-phosphate => 3-Dehydroquinate. 2-Dehydro-3-deoxy-D-arabino-heptonate 7-phosphate <=> 3-Dehydroquinate + Orthophosphate (R03083, EC 4.2.3.4). Catalysed by 3-dehydroquinate synthase: CBP31_04380.
3) 3-Dehydroquinate <=> 3-Dehydroshikimate. 3-Dehydroquinate <=> 3-Dehydroshikimate + H2O (R03084, EC 4.2.1.10). Catalysed by 3-dehydroquinate dehydratase II: CBP31_11715.
4) 3-Dehydroshikimate <=> Shikimate. Shikimate + NADP+ <=> 3-Dehydroshikimate + NADPH + H+ (R02413, EC 1.1.1.25). Catalysed by shikimate dehydrogenase: CBP31_09390.
5) Shikimate => Shikimate 3-phosphate. ATP + Shikimate <=> ADP + Shikimate 3-phosphate (R02412, EC 2.7.1.71). Catalysed by shikimate kinase: CBP31_04385.
6) Shikimate 3-phosphate <=> 5-O-(1-Carboxyvinyl)-3-phosphoshikimate. Phosphoenolpyruvate + Shikimate 3-phosphate <=> Orthophosphate + 5-O-(1-Carboxyvinyl)-3-phosphoshikimate (R03460, EC 2.5.1.19). Catalysed by 3-phosphoshikimate 1-carboxyvinyltransferase: CBP31_01865.
7) 5-O-(1-Carboxyvinyl)-3-phosphoshikimate => Chorismate. 5-O-(1-Carboxyvinyl)-3-phosphoshikimate <=> Chorismate + Orthophosphate (R01714, EC 4.2.3.5). Catalysed by chorismate synthase: CBP31_14660.

## Tryptophan biosynthesis, chorismate => tryptophan (module M00023, complete in this genome)
1) Chorismate => Anthranilate. Chorismate + Ammonia <=> Anthranilate + Pyruvate + H2O (R00985, EC 4.1.3.27). Catalysed by anthranilate synthase component I: CBP31_02975; anthranilate synthase/phosphoribosyltransferase: CBP31_02980. Alternatively: Chorismate + L-Glutamine <=> Anthranilate + Pyruvate + L-Glutamate (R00986, EC 4.1.3.27). Catalysed by anthranilate synthase component I: CBP31_02975; anthranilate synthase/phosphoribosyltransferase: CBP31_02980.
2) Anthranilate <=> N-(5-Phospho-D-ribosyl)anthranilate. N-(5-Phospho-D-ribosyl)anthranilate + Diphosphate <=> Anthranilate + 5-Phospho-alpha-D-ribose 1-diphosphate (R01073, EC 2.4.2.18). Catalysed by anthranilate synthase/phosphoribosyltransferase: CBP31_02980.
3) N-(5-Phospho-D-ribosyl)anthranilate <=> 1-(2-Carboxyphenylamino)-1-deoxy-D-ribulose 5-phosphate (R03509, EC 5.3.1.24). Catalysed by indole-3-glycerol phosphate synthase / phosphoribosylanthranilate isomerase: CBP31_02985.
4) 1-(2-Carboxyphenylamino)-1-deoxy-D-ribulose 5-phosphate <=> Indoleglycerol phosphate. 1-(2-Carboxyphenylamino)-1-deoxy-D-ribulose 5-phosphate <=> Indoleglycerol phosphate + CO2 + H2O (R03508, EC 4.1.1.48). Catalysed by indole-3-glycerol phosphate synthase / phosphoribosylanthranilate isomerase: CBP31_02985.
5) Indoleglycerol phosphate <=> L-Tryptophan. L-Serine + Indoleglycerol phosphate <=> L-Tryptophan + D-Glyceraldehyde 3-phosphate + H2O (R02722, EC 4.2.1.20). Catalysed by tryptophan synthase alpha chain: CBP31_02995; tryptophan synthase beta chain: CBP31_02990.

## Phenylalanine biosynthesis, chorismate => phenylpyruvate => phenylalanine (module M00024, complete in this genome)
1) Chorismate <=> Prephenate (R01715, EC 5.4.99.5). Catalysed by chorismate mutase / prephenate dehydratase: CBP31_12930; chorismate mutase / prephenate dehydrogenase: tyrA (CBP31_12925).
2) Prephenate => Phenylpyruvate. Prephenate <=> Phenylpyruvate + H2O + CO2 (R01373, EC 4.2.1.51). Catalysed by chorismate mutase / prephenate dehydratase: CBP31_12930.
3) Phenylpyruvate <=> L-Phenylalanine. L-Phenylalanine + 2-Oxoglutarate <=> Phenylpyruvate + L-Glutamate (R00694, EC 2.6.1.57, 2.6.1.9). Catalysed by histidinol-phosphate aminotransferase: CBP31_00320, CBP31_01870; aromatic-amino-acid transaminase: CBP31_00385.

## Tyrosine biosynthesis, chorismate => HPP => tyrosine (module M00025, complete in this genome)
1) Chorismate <=> Prephenate. Reaction R01715 (CBP31_12930, tyrA), as in step 1 of module M00024.
2) Prephenate <=> 3-(4-Hydroxyphenyl)pyruvate. Prephenate + NAD+ <=> 3-(4-Hydroxyphenyl)pyruvate + CO2 + NADH + H+ (R01728, EC 1.3.1.12). Catalysed by chorismate mutase / prephenate dehydrogenase: tyrA.
3) 3-(4-Hydroxyphenyl)pyruvate <=> L-Tyrosine. L-Tyrosine + 2-Oxoglutarate <=> 3-(4-Hydroxyphenyl)pyruvate + L-Glutamate (R00734, EC 2.6.1.57, 2.6.1.9). Catalysed by histidinol-phosphate aminotransferase: CBP31_00320, CBP31_01870; aromatic-amino-acid transaminase: CBP31_00385.

## Further reactions
* Prephenate => L-Arogenate. Oxaloacetate + L-Arogenate <=> L-Aspartate + Prephenate (R01731, EC 2.6.1.57). Catalysed by aromatic-amino-acid transaminase: CBP31_00385.
* L-Arogenate => L-Phenylalanine. L-Arogenate <=> L-Phenylalanine + H2O + CO2 (R00691, EC 4.2.1.51). Catalysed by chorismate mutase / prephenate dehydratase: CBP31_12930.
* Indoleglycerol phosphate <=> Indole. Indoleglycerol phosphate <=> Indole + D-Glyceraldehyde 3-phosphate (R02340, EC 4.2.1.20). Catalysed by tryptophan synthase alpha chain: CBP31_02995; tryptophan synthase beta chain: CBP31_02990.
* Indole => L-Tryptophan. L-Serine + Indole <=> L-Tryptophan + H2O (R00674, EC 4.2.1.20). Catalysed by tryptophan synthase alpha chain: CBP31_02995; tryptophan synthase beta chain: CBP31_02990.

## Modules complete in this genome
* Shikimate pathway, phosphoenolpyruvate + erythrose-4P => chorismate (M00022)
* Tryptophan biosynthesis, chorismate => tryptophan (M00023)
* Phenylalanine biosynthesis, chorismate => phenylpyruvate => phenylalanine (M00024)
* Tyrosine biosynthesis, chorismate => HPP => tyrosine (M00025)
